A KEGG organism pathway
Organism: Lysinibacillus pakistanensis (Prokaryotes > Bacteria > Bacilli > Lysinibacillus)
The steps and any description are KEGG's general ones. This genome's genes are matched to them by orthology.

Reactions
* L-Selenocysteine => L-Alanine + Hydrogen selenide. L-Selenocysteine + Reduced acceptor <=> Hydrogen selenide + L-Alanine + Acceptor (R03599, EC 4.4.1.16). Catalysed by cysteine desulfurase / selenocysteine lyase: GDS87_13675, sufS (GDS87_19375).
* Selenate => Adenylyl selenate. ATP + Selenate <=> Diphosphate + Adenylyl selenate (R04929, EC 2.7.7.4). Catalysed by sulfate adenylyltransferase: sat (GDS87_19035).
* L-Selenocysteine => L-Selenocystathionine. O-Phosphorylhomoserine + L-Selenocysteine <=> L-Selenocystathionine + Orthophosphate (R04944, EC 2.5.1.48). Catalysed by cystathionine gamma-synthase: GDS87_14195.
* L-Selenocystathionine => Selenohomocysteine. L-Selenocystathionine + H2O <=> Selenohomocysteine + Ammonia + Pyruvate (R04941, EC 4.4.1.13). Catalysed by cysteine-S-conjugate beta-lyase: GDS87_14200; cysteine-S-conjugate beta-lyase: GDS87_18960.
* Selenohomocysteine => L-Selenomethionine. Selenohomocysteine + 5-Methyltetrahydropteroyltri-L-glutamate <=> L-Selenomethionine + Tetrahydropteroyltri-L-glutamate (R09365, EC 2.1.1.13). Catalysed by 5-methyltetrahydrofolate--homocysteine methyltransferase: metH (GDS87_21475); methionine synthase / methylenetetrahydrofolate reductase (NADH): GDS87_21480.
* L-Selenomethionine => Selenomethionyl-tRNA(Met). ATP + L-Selenomethionine + tRNA(Met) <=> AMP + Diphosphate + Selenomethionyl-tRNA(Met) (R04773, EC 6.1.1.10). Catalysed by methionyl-tRNA synthetase: metG (GDS87_00330), GDS87_22450.
* L-Selenocysteine => L-Selenocystathionine. O-Succinyl-L-homoserine + L-Selenocysteine <=> L-Selenocystathionine + Succinate (R04946, EC 2.5.1.48). Catalysed by cystathionine gamma-synthase: GDS87_14195.
* Selenite => Hydrogen selenide. Hydrogen selenide + 3 NADP+ + 3 H2O <=> Selenite + 3 NADPH + 5 H+ (R03596, EC 1.8.1.9). Catalysed by thioredoxin reductase (NADPH): trxB (GDS87_19910).
* Methylselenic acid => Methaneselenol. 2 NADPH + 2 H+ + Methylselenic acid <=> 2 NADP+ + 2 H2O + Methaneselenol (R09372, EC 1.8.1.9). Catalysed by thioredoxin reductase (NADPH): trxB.

Name of this pathway: Selenocompound metabolism - Lysinibacillus pakistanensis
KEGG pathway lpak00450
Class: Metabolism > Metabolism of other amino acids
